Gluconeogenesis in Curtobacterium flaccumfaciens

Class: Carbohydrate biosynthesis. Proteins placed by automatic annotation (unreviewed entries).

Member: fructose-bisphosphatase (EC 3.1.3.11). Genes: EDF64_101301 (A0A4R6DN95)
  beta-D-fructose 1,6-bisphosphate + H2O = beta-D-fructose 6-phosphate + phosphate [RHEA:11064]
Member: glucose-6-phosphate isomerase (EC 5.3.1.9). Genes: pgi (EDF64_107154, A0A4R6DG99)
  alpha-D-glucose 6-phosphate = beta-D-fructose 6-phosphate [RHEA:11816]
Member: triose-phosphate isomerase (EC 5.3.1.1). Genes: EDF64_105119 (A0A4R6DI18), tpiA (EDF64_104109, A0A4R6DJ28), EDF64_11913 (A0A4V3BKD5)
  D-glyceraldehyde 3-phosphate = dihydroxyacetone phosphate [RHEA:18585]
Member: pyruvate carboxylase (EC 6.4.1.1). Genes: EDF64_108118 (A0A4R6DFR1)
  hydrogencarbonate + pyruvate + ATP = oxaloacetate + ADP + phosphate + H(+) [RHEA:20844]
